ABC transporters - Paenibacillus stellifer
KEGG pathway pste02010
Organism: Paenibacillus stellifer (Prokaryotes > Bacteria > Bacilli > Paenibacillus)
The steps and any description are KEGG's general ones. This genome's genes are matched to them by orthology.
Only part of this genome's gene assignments is listed here.
Class: Environmental Information Processing > Membrane transport

Interactions and regulation (reference wiring, genes placed by orthology)
  Key: -> activation, -| inhibition, => induced expression, =| repressed expression, --- binding, -+- dissociation, ..> indirect effect, -/- lost interaction, ... state change.
  Sulfate/Thiosulfate is linked to PSTEL_07080 [cysA] (relation type not given)
  Orthophosphate is linked to the complex of pstB/PSTEL_13525 [pstB] + PSTEL_13520 [pstA] (relation type not given)
  L-Glutamine is linked to the complex of PSTEL_02095 [glnQ] + PSTEL_02085 [glnH] (relation type not given)
  Orthophosphoric monoester is linked to PSTEL_15490 [phnC] (relation type not given)
  Teichoic acid is linked to the complex of PSTEL_24550 [tagH] + PSTEL_24545 [tagG] (relation type not given)
  Alkanesulfonate is linked to PSTEL_15940 [ssuB]/PSTEL_23415 [ssuB] (relation type not given)
  4-Amino-5-hydroxymethyl-2-methylpyrimidine/N-Formyl-4-amino-5-aminomethyl-2-methylpyrimidine is linked to PSTEL_12715 [thiX] (relation type not given)
  L-Aspartate/L-Glutamate/L-Glutamine is linked to the complex of PSTEL_04060 [peb1B]/PSTEL_04065 [peb1B] + PSTEL_04050 [peb1C] (relation type not given)
  Spermidine/Putrescine is linked to the complex of PSTEL_25935 [potA] + PSTEL_25930 [potB] (relation type not given)
  Fe3+ is linked to PSTEL_10440 [afuC] (relation type not given)
  Molybdate is linked to PSTEL_07745 [modA] (relation type not given)
  L-Arginine/L-Lysine/L-Histidine is linked to the complex of PSTEL_15440 [artQ] + glnQ (relation type not given)
  Betaine/Choline/L-Proline is linked to PSTEL_22585 [proV] (relation type not given)
  Galactose oligosaccharide/Cyclomaltodextrin/Maltodextrin is linked to the complex of PSTEL_20255 [ganP] + PSTEL_09395 [cycB] (relation type not given)
  L-Valine/L-Leucine/L-Isoleucine is linked to the complex of livG + PSTEL_06800 [livM] + PSTEL_06815 [livK] (relation type not given)
  Melibiose/Raffinose/Isomaltotriose is linked to PSTEL_09855 [msmG]/PSTEL_18145 [msmG] (relation type not given)
  Lactose/L-Arabinose is linked to the complex of PSTEL_23635 [lacG] + PSTEL_23645 [lacE] (relation type not given)
  D-Methionine is linked to the complex of PSTEL_09140 [metN] + PSTEL_09145 [metI]/PSTEL_16775 [metI] (relation type not given)
  Aldotetraouronic acid is linked to the complex of PSTEL_19130 [lplC]/PSTEL_26385 [lplC] + PSTEL_03215 [lplA] group (PSTEL_03215 [lplA], PSTEL_04620 [lplA], PSTEL_19135 [lplA], PSTEL_19955 [lplA], PSTEL_21515 [lplA], PSTEL_23230 [lplA], PSTEL_26390 [lplA]) (relation type not given)
  Oligopeptide is linked to PSTEL_19535 [oppD] (relation type not given)
  Zinc cation is linked to the complex of PSTEL_10770 [znuC]/PSTEL_18385 [znuC] + PSTEL_18390 [znuA] (relation type not given)
  Biotin is linked to the complex of PSTEL_01300 [ecfT] + PSTEL_14165 [ecfA1] (relation type not given)

Genes
  livG (PSTEL_06805): branched-chain amino acid transport system ATP-binding protein [K01995]
  PSTEL_06800: ABC transporter [K01998]
  PSTEL_06815: ethanolamine utilization protein EutJ [K01999]
  PSTEL_22585: glycine/betaine ABC transporter ATP-binding protein [K02000; EC 7.6.2.9]
  PSTEL_10440: ABC transporter [K02010; EC 7.2.2.7]
  PSTEL_07745: hypothetical protein [K02020]
  pstB (PSTEL_10110): phosphate ABC transporter ATP-binding protein [K02036; EC 7.3.2.1]
  PSTEL_13525: phosphate ABC transporter ATP-binding protein [K02036; EC 7.3.2.1]
  PSTEL_13520: phosphate ABC transporter permease [K02038]
  PSTEL_15490: phosphonate ABC transporter ATP-binding protein [K02041; EC 7.3.2.2]
  PSTEL_07080: ABC transporter [K02045; EC 7.3.2.3]
  PSTEL_09140: methionine ABC transporter ATP-binding protein [K02071]
  PSTEL_09145: methionine ABC transporter permease [K02072]
  PSTEL_16775: methionine ABC transporter permease [K02072]
  PSTEL_24545: teichoic acid ABC transporter permease [K09692]
  PSTEL_24550: hypothetical protein [K09693; EC 7.5.2.4]
  PSTEL_24735: cell division protein FtsX [K09811]
  PSTEL_24740: cell division protein FtsE [K09812]
  PSTEL_18390: ABC transporter substrate-binding protein [K09815]
  PSTEL_10770: zinc ABC transporter ATP-binding protein [K09817; EC 7.2.2.20]
  PSTEL_18385: ABC transporter [K09817; EC 7.2.2.20]
  PSTEL_02085: glutamine ABC transporter substrate-binding protein [K10036]
  PSTEL_02095: peptide ABC transporter ATP-binding protein [K10038; EC 7.4.2.1]
  PSTEL_04060: glutamine ABC transporter permease [K10040]
  PSTEL_04065: glutamine ABC transporter permease [K10040]
  PSTEL_04050: amino acid ABC transporter ATPase [K10041; EC 7.4.2.1]
  PSTEL_09855: sugar ABC transporter permease [K10119]
  PSTEL_18145: ABC transporter permease [K10119]
  PSTEL_23645: hypothetical protein [K10188]
  PSTEL_23635: hypothetical protein [K10190]
  PSTEL_25930: spermidine/putrescine ABC transporter permease [K11071]
  PSTEL_25935: spermidine/putrescine ABC transporter ATP-binding protein [K11072; EC 7.6.2.11]
  PSTEL_15940: ABC transporter ATP-binding protein [K15555; EC 7.6.2.14]
  PSTEL_23415: sulfonate ABC transporter ATP-binding protein [K15555; EC 7.6.2.14]
  PSTEL_19535: peptide ABC transporter ATP-binding protein [K15583]
  PSTEL_12715: ABC transporter permease [K15599]
  PSTEL_09395: ABC transporter substrate-binding protein [K15770]
  PSTEL_20255: sugar ABC transporter permease [K15771]
  PSTEL_26685: ATP-binding protein [K16012]
  PSTEL_01300: cobalt transporter [K16785]
  PSTEL_14165: polyamine ABC transporter ATPase [K16786; EC 7.-.-.-]
  PSTEL_05635: hypothetical protein [K16919]
  PSTEL_24450: hypothetical protein [K16919]
  PSTEL_15440: arginine ABC transporter permease [K17077]
  PSTEL_03215: sugar ABC transporter substrate-binding protein [K17318]
  PSTEL_04620: ABC transporter substrate-binding protein [K17318]
  PSTEL_19135: hypothetical protein [K17318]
  PSTEL_19955: hypothetical protein [K17318]
  PSTEL_21515: ABC transporter substrate-binding protein [K17318]
  PSTEL_23230: ABC transporter substrate-binding protein [K17318]
  PSTEL_26390: hypothetical protein [K17318]
  PSTEL_19130: ABC transporter permease [K17320]
  PSTEL_26385: sugar ABC transporter permease [K17320]
  PSTEL_25375: multidrug ABC transporter permease [K18104; EC 7.6.2.2]
  PSTEL_25560: multidrug ABC transporter ATP-binding protein [K18887]
  PSTEL_11740: sugar ABC transporter ATP-binding protein [K18888]
  glnQ (PSTEL_15435): glutamine ABC transporter ATP-binding protein [K23060; EC 7.4.2.1]
  PSTEL_07085: sulfate ABC transporter substrate-binding protein [K23163]
